Organism: Alcanivorax hongdengensis A-11-3. Proteins placed by automatic annotation (unreviewed entries).

Sub-pathway: S-adenosyl-L-methionine from L-methionine
Step 1 of 1: methionine adenosyltransferase (EC 2.5.1.6). Genes: metK (A11A3_11408, L0WAM1)
  L-methionine + ATP + H2O = S-adenosyl-L-methionine + phosphate + diphosphate [RHEA:21080]

Pathway: S-adenosyl-L-methionine biosynthesis (amino-acid biosynthesis) in Alcanivorax hongdengensis A-11-3.
